Clusters of the STRING functional association network
Organism: Enterococcus mundtii
Each line gives the genes, then the name.

OTP26875.1, OTP27436.1, OTP27437.1, OTP27438.1, OTP27439.1, OTP27440.1 -> Mixed, incl. Peptidase M20A, peptidase V-related, and Asparaginase activity
OTP28154.1, OTP28155.1, OTP28156.1, OTP28157.1, OTP28158.1 -> Mixed, incl. selenocysteinyl-tRNA(Sec) biosynthetic process, and 6-phospho-N-acetylmuramidase
MipB, OTP27827.1, OTP27828.1, srlA, SrlR, SrlM, OTP27832.1, OTP27833.1, SgbU, ulaD, OTP28032.1, UlaA, OTP28034.1, OTP28035.1, OTP28036.1, OTP28495.1, OTP28496.1, OTP28497.1, OTP25217.1, OTP25218.1, OTP25219.1, OTP25220.1, OTP25221.1, OTP25222.1, OTP25223.1, OTP25446.1, OTP25447.1, OTP25448.1, OTP25449.1, OTP25450.1, OTP25451.1, OTP25452.1, OTP25454.1, OTP25530.1, OTP25531.1, OTP25532.1, OTP25533.1, OTP25534.1, OTP25535.1 -> Mixed, incl. Ascorbate and aldarate metabolism, and Phosphoenolpyruvate-dependent sugar phosphotransferase system, EIIA 2
MipB, OTP27827.1, OTP27828.1, srlA, SrlR, SrlM, OTP27832.1, OTP27833.1, OTP25217.1, OTP25218.1, OTP25219.1, OTP25220.1, OTP25221.1, OTP25222.1, OTP25223.1, OTP25530.1, OTP25531.1, OTP25532.1, OTP25533.1, OTP25534.1, OTP25535.1 -> Mixed, incl. D-glucosamine PTS permease activity, and Phosphoenolpyruvate-dependent sugar phosphotransferase system, EIIA 2
OTP25217.1, OTP25218.1, OTP25219.1, OTP25220.1, OTP25221.1, OTP25222.1, OTP25223.1, OTP25530.1, OTP25531.1, OTP25532.1, OTP25533.1, OTP25534.1, OTP25535.1 -> Mixed, incl. Polyol transmembrane transport, and Phosphoenolpyruvate-dependent sugar phosphotransferase system, EIIA 2
OTP25217.1, OTP25218.1, OTP25219.1, OTP25220.1, OTP25221.1, OTP25222.1, OTP25223.1 -> Mixed, incl. Triose-phosphate isomerase activity, and Polyol transmembrane transport
OTP25530.1, OTP25531.1, OTP25532.1, OTP25533.1, OTP25534.1 -> Mixed, incl. Class II Aldolase and Adducin N-terminal domain, and Polyol transmembrane transport
OTP27827.1, OTP27828.1, srlA, SrlR, OTP27832.1 -> D-glucosamine PTS permease activity, and KR domain
SgbU, ulaD, OTP28032.1, UlaA, OTP28034.1, OTP28035.1, OTP28036.1, OTP28495.1, OTP28496.1, OTP28497.1, OTP25449.1, OTP25450.1, OTP25451.1, OTP25452.1, OTP25454.1 -> Ascorbate and aldarate metabolism, and AAA domain
OTP25449.1, OTP25450.1, OTP25451.1, OTP25452.1, OTP25454.1 -> Mixed, incl. AAA domain, and TPR repeat
SgbU, ulaD, OTP28032.1, UlaA, OTP28034.1, OTP28035.1 -> Ascorbate and aldarate metabolism
OTP26370.1, OTP26512.1, OTP26812.1, OTP27274.1, OTP27275.1, RpiR, OTP27441.1, OTP27463.1, OTP27488.1, araA, araD, AraB, AraR, AraH, AraG, OTP27816.1, OTP27817.1, ccpA, PepQ2, OTP28058.1, OTP28159.1, OTP28195.1, OTP28208.1, OTP28329.1, rbsD, rbsK, OTP28394.1, OTP28395.1, OTP28440.1, treR, OTP25426.1, FucO, OTP25553.1, rhaD, rhaA, rhaB, OTP25557.1, OTP25558.1, OTP25559.1, OTP25564.1, OTP25579.1, OTP25606.1, RbsR, xylA, XynB, AraG-2, OTP24958.1, OTP24959.1, xylB, OTP24961.1, OTP24962.1, OTP24963.1, OTP24964.1, OTP24965.1, OTP25002.1 -> Mixed, incl. Periplasmic binding protein-like I, and Monosaccharide catabolic process
OTP27463.1, araA, araD, AraB, AraH, AraG, OTP27816.1, OTP27817.1, OTP28058.1, rbsD, rbsK, FucO, OTP25553.1, rhaD, rhaA, rhaB, OTP25557.1, OTP25558.1, OTP25559.1, xylA, XynB, AraG-2, OTP24958.1, OTP24959.1, xylB, OTP24961.1, OTP24962.1, OTP24963.1, OTP24964.1, OTP24965.1 -> Mixed, incl. Monosaccharide catabolic process, and Periplasmic binding protein
OTP27463.1, araA, araD, AraB, AraH, AraG, OTP27816.1, OTP27817.1, rbsD, rbsK, xylA, XynB, AraG-2, OTP24958.1, OTP24959.1, xylB, OTP24961.1, OTP24962.1, OTP24963.1, OTP24964.1, OTP24965.1 -> Mixed, incl. Pentose metabolic process, and Periplasmic binding protein
araA, araD, AraB, AraH, AraG, OTP27816.1, OTP27817.1, rbsD, rbsK, xylA, XynB, AraG-2, OTP24958.1, OTP24959.1, xylB -> Mixed, incl. Pentose metabolic process, and Periplasmic binding protein
rbsD, rbsK, AraG-2, OTP24958.1, OTP24959.1 -> D-ribose metabolic process, and Pentose transmembrane transport
OTP26292.1, OTP26535.1, OTP26536.1, OTP26537.1, Ppi, clpP, OTP26751.1, arsC, clpB, clpX, dnaJ, dnaK, grpE, hrcA, trxB, trxA, OTP28054.1, groL, groS, msrB, msrA-2, CtsR, OTP24887.1, OTP24888.1, OTP24889.1, OTP24890.1, msrA-3 -> Mixed, incl. Chaperone, and Oxidoreductase activity, acting on a sulfur group of donors
araA, araD, AraB, xylA, XynB, xylB -> Xylose metabolism, and Pentose catabolic process
OTP26292.1, clpP, OTP26751.1, arsC, clpB, clpX, dnaJ, dnaK, grpE, hrcA, trxB, trxA, OTP28054.1, groL, groS, CtsR, OTP24887.1, OTP24888.1, OTP24889.1, OTP24890.1 -> Chaperone, and Redox-active center
OTP27463.1, OTP24961.1, OTP24962.1, OTP24963.1, OTP24964.1, OTP24965.1 -> Mixed, incl. Response to bacterium, and DUS-like, FMN-binding domain
clpP, OTP26751.1, arsC, clpB, clpX, dnaJ, dnaK, grpE, hrcA, trxB, trxA, OTP28054.1, groL, groS -> Protein folding, and Thioredoxin domain
OTP28058.1, rhaD, rhaA, rhaB, OTP25557.1 -> Rhamnose metabolic process
OTP26370.1, OTP26812.1, OTP27274.1, OTP27441.1, OTP27488.1, AraR, ccpA, PepQ2, OTP28159.1, OTP28195.1, OTP28208.1, OTP28329.1, OTP28394.1, OTP28395.1, OTP28440.1, treR, OTP25426.1, OTP25564.1, OTP25579.1, OTP25606.1, RbsR, OTP25002.1 -> LacI-type HTH domain, and The UbiC transcription regulator-associated (UTRA) domain is a conserved ligand-binding domain that has a similar fold to PUBMED:12757941. It is believed to modulate activity of bacterial transcription factors in response to binding small molecules.
OTP26812.1, OTP27274.1, OTP27488.1, AraR, OTP28208.1, OTP28394.1, OTP28395.1, OTP25564.1, OTP25579.1, RbsR -> LacI-type HTH domain, and Bacterial regulatory proteins, lacI family
OTP26812.1, OTP27274.1, AraR, OTP28208.1, OTP25564.1 -> Bacterial regulatory proteins, lacI family, and Periplasmic binding protein/LacI sugar binding domain
dnaJ, dnaK, grpE, hrcA, groL, groS -> Stress response, and Protein folding chaperone
OTP26370.1, OTP27441.1, OTP28159.1, OTP28195.1, OTP28440.1, OTP25426.1 -> The UbiC transcription regulator-associated (UTRA) domain is a conserved ligand-binding domain that has a similar fold to PUBMED:12757941. It is believed to modulate activity of bacterial transcription factors in response to binding small molecules.
OTP26495.1, OTP26815.1, OTP26816.1, OTP26817.1, OTP26818.1, OTP27354.1, OTP27355.1, OTP27356.1, OTP27357.1, OTP27358.1, OTP27359.1, LacG2, LacF2, OTP27482.1, OTP28201.1, OTP28202.1, OTP28203.1, OTP28204.1, OTP28205.1, OTP28206.1, OTP28207.1, OTP28321.1, OTP28322.1, OTP28323.1, OTP28324.1, UgpB, OTP28326.1, Xsa, AbfA, OTP28383.1, UgpE, UgpA, UgpB-2, AbfA2, OTP28388.1, OTP25213.1, OTP25214.1, OTP25215.1, OTP25216.1 -> Mixed, incl. Binding-protein-dependent transport system inner membrane component, and Bacterial extracellular solute-binding protein
OTP26495.1, OTP26815.1, OTP26816.1, OTP26817.1, OTP26818.1, OTP27354.1, OTP27355.1, OTP27356.1, OTP27357.1, OTP27358.1, OTP27359.1, LacG2, LacF2, OTP27482.1, OTP28321.1, OTP28322.1, OTP28323.1, OTP28324.1, UgpB, OTP28326.1, Xsa, AbfA, OTP28383.1, UgpE, UgpA, UgpB-2, AbfA2, OTP28388.1, OTP25213.1, OTP25214.1, OTP25215.1, OTP25216.1 -> Mixed, incl. Binding-protein-dependent transport system inner membrane component, and Bacterial extracellular solute-binding protein
OTP26495.1, OTP26815.1, OTP26816.1, OTP26817.1, OTP26818.1, OTP27354.1, OTP27355.1, OTP27356.1, OTP27357.1, OTP27358.1, OTP27359.1, LacG2, LacF2, OTP27482.1, OTP28321.1, OTP28322.1, OTP28323.1, OTP28324.1, UgpB, OTP28326.1, OTP25213.1, OTP25214.1, OTP25215.1 -> Mixed, incl. ABC-type maltose transporter activity, and Bacterial extracellular solute-binding protein
OTP26495.1, OTP26815.1, OTP26816.1, OTP26817.1, OTP26818.1, OTP27354.1, OTP27355.1, OTP27356.1, OTP27357.1, OTP27358.1, OTP27359.1, LacG2, LacF2, OTP27482.1, OTP25213.1, OTP25214.1, OTP25215.1 -> Mixed, incl. ABC-type maltose transporter activity, and Bacterial extracellular solute-binding protein
OTP26495.1, LacG2, LacF2, OTP27482.1, OTP25213.1, OTP25214.1, OTP25215.1 -> Mixed, incl. Enzyme regulator activity, and ABC-type maltose transporter activity
OTP27355.1, OTP27356.1, OTP27357.1, OTP27358.1, OTP27359.1 -> Mixed, incl. ABC transporter, ferric cation import, FbpC, and Ribonuclease J, domain 2
OTP28321.1, OTP28322.1, OTP28323.1, OTP28324.1, UgpB -> Mixed, incl. Glycosyl hydrolases family 2, and Xylanase activity
Xsa, AbfA, OTP28383.1, UgpE, UgpA, UgpB-2, AbfA2, OTP28388.1 -> Mixed, incl. alpha-L-arabinofuranosidase activity, and Glycoside hydrolase, family 43
OTP28202.1, OTP28203.1, OTP28205.1, OTP28206.1, OTP28207.1 -> Mixed, incl. ABC-type maltose transporter activity, and Bacterial extracellular solute-binding protein
OTP26366.1, OTP27391.1, OTP27483.1, OTP27484.1, OTP27818.1, OTP27819.1, OTP28416.1, OTP25212.1, OTP25231.1, OTP25402.1, OTP25511.1, OTP24780.1, YpcH, OTP24782.1, OTP24783.1, OTP24784.1, OTP24785.1, OTP24786.1, OTP24787.1, OTP24788.1, OTP24789.1, OTP24804.1, OTP24805.1, YteP, OTP24808.1 -> Mixed, incl. Helix_turn_helix, arabinose operon control protein, and Histidine kinase
OTP27391.1, OTP27483.1, OTP27484.1, OTP27818.1, OTP27819.1, OTP28416.1, OTP24780.1, YpcH, OTP24782.1, OTP24783.1, OTP24784.1, OTP24785.1, OTP24786.1, OTP24787.1, OTP24788.1, OTP24789.1, OTP24805.1, YteP, OTP24808.1 -> Mixed, incl. Histidine kinase, and HTH domain AraC-type, conserved site
OTP24780.1, YpcH, OTP24782.1, OTP24783.1, OTP24784.1, OTP24785.1, OTP24786.1, OTP24787.1, OTP24788.1, OTP24789.1, OTP24805.1, YteP, OTP24808.1 -> Mixed, incl. Six-hairpin glycosidase superfamily, and Bacterial extracellular solute-binding protein
OTP24783.1, OTP24784.1, OTP24785.1, OTP24786.1, OTP24787.1, OTP24788.1, OTP24789.1 -> Mixed, incl. Six-hairpin glycosidase superfamily, and Glycoside hydrolase family 38, central domain
